One subsystem of KBase model GCF_000211855.2, a genome-scale metabolic model of Lacinutrix sp. 5H-3-7-4: 44 reactions and 34 genes.
The model file names no subsystems; reactions are grouped by the subsystem or pathway that their identifiers have in BiGG, VMH, KEGG or MetaCyc, so a group may be only a fragment of its pathway.

1. ATP:CMP phosphotransferase, EC 2.7.4.14, 2.7.4.25
   ATP + CMP + H+ ⇌ ADP + CDP  (cytosol)
   Genes: LACAL_RS13355
   KEGG R00512

2. 2'-Deoxycytidine diphosphate:oxidized-thioredoxin 2'-oxidoreductase, EC 1.17.4.1
   CDP + trdrd → H2O + dCDP + trdox  (cytosol)
   Genes: LACAL_RS03780 or LACAL_RS03775
   KEGG R02024

3. ATP:dCDP phosphotransferase, EC 2.7.4.6
   ATP + dCDP ⇌ ADP + dCTP  (cytosol)
   Genes: LACAL_RS09365
   KEGG R02326

4. ATP:dCMP phosphotransferase, EC 2.7.4.14, 2.7.4.25
   ATP + H+ + dCMP ⇌ ADP + dCDP  (cytosol)
   Genes: LACAL_RS13355
   KEGG R01665

5. NADPH:oxidized-thioredoxin oxidoreductase, EC 1.6.4.5, 1.8.1.9
   NADPH + H+ + trdox ⇌ NADP + trdrd  (cytosol)
   Genes: LACAL_RS09585 and LACAL_RS06515
   KEGG R02016

6. 2'-Deoxyuridine 5'-diphosphate:oxidized-thioredoxin 2'-oxidoreductase, EC 1.17.4.1
   UDP + trdrd → H2O + dUDP + trdox  (cytosol)
   Genes: LACAL_RS03780 or LACAL_RS03775
   KEGG R02018

7. ATP:dUDP phosphotransferase, EC 2.7.4.6
   ATP + dUDP ⇌ ADP + dUTP  (cytosol)
   Genes: LACAL_RS09365
   KEGG R02331

8. dUTP nucleotidohydrolase, EC 3.6.1.19, 3.6.1.23
   H2O + dUTP → PPi + 2 H+ + dUMP  (cytosol)
   Genes: LACAL_RS05425
   KEGG R02100

9. ATP:deoxyuridine 5'-phosphotransferase, EC 2.7.1.21
   ATP + Deoxyuridine ⇌ ADP + H+ + dUMP  (cytosol)
   Genes: LACAL_RS04660
   KEGG R02099

10. 2'-Deoxyuridine 5'-monophosphate phosphohydrolase, EC 3.1.3.5
   H2O + dUMP → Phosphate + Deoxyuridine  (cytosol)
   Genes: (LACAL_RS14815 and LACAL_RS14820) or LACAL_RS02865
   KEGG R02102

11. deoxyuridine:orthophosphate 2-deoxy-D-ribosyltransferase, EC 2.4.2.1, 2.4.2.23, 2.4.2.3
   Phosphate + Deoxyuridine ⇌ Uracil + deoxyribose-1-phosphate  (cytosol)
   Genes: LACAL_RS12725 and LACAL_RS03205
   KEGG R02484

12. uracil hydro-lyase (adding D-ribose 5-phosphate;pseudouridine-5'-phosphate-forming), EC 3.2.-.-, 4.2.1.70
   Uracil + ribose-5-phosphate → H2O + Pseudouridine 5'-phosphate  (cytosol)
   Genes: (LACAL_RS12235 and LACAL_RS01735 and LACAL_RS06320) or (LACAL_RS08650 and LACAL_RS02850 and LACAL_RS03325)
   KEGG R01055

13. UMP:diphosphate phospho-alpha-D-ribosyltransferase, EC 2.4.2.9
   Uracil + PRPP → PPi + H+ + UMP  (cytosol)
   Genes: LACAL_RS13340
   KEGG R00966

14. Uridine 5'-monophosphate phosphohydrolase, EC 3.1.3.5
   H2O + UMP → Phosphate + Uridine  (cytosol)
   Genes: LACAL_RS14815 and LACAL_RS14820
   KEGG R00963

15. GTP:uridine 5'-phosphotransferase, EC 2.7.1.48
   GTP + Uridine ⇌ GDP + H+ + UMP  (cytosol)
   Genes: LACAL_RS09515
   KEGG R00968

16. ATP:uridine 5'-phosphotransferase, EC 2.7.1.48
   ATP + Uridine ⇌ ADP + H+ + UMP  (cytosol)
   Genes: LACAL_RS09515
   KEGG R00964

17. ITP:uridine 5'-phosphotransferase, EC 2.7.1.48
   ITP + Uridine ⇌ H+ + IDP + UMP  (cytosol)
   Genes: LACAL_RS09515
   KEGG R00970

18. ITP:cytidine 5'-phosphotransferase, EC 2.7.1.48
   ITP + Cytidine ⇌ CMP + H+ + IDP  (cytosol)
   Genes: LACAL_RS13355
   KEGG R00962

19. UDP-glucose glucophosphohydrolase, EC 3.6.1.45, 3.6.1.8, 3.6.1.9
   2 H+ + Glucose-1-phosphate + UMP → H2O + UDP-glucose  (cytosol)
   KEGG R00287

20. ATP:UMP phosphotransferase, EC 2.7.4.14, 2.7.4.22, 2.7.4.4
   ATP + H+ + UMP → ADP + UDP  (cytosol)
   KEGG R00158

21. 5,10-Methylenetetrahydrofolate:dUMP C-methyltransferase, EC 2.1.1.45
   5-10-Methylenetetrahydrofolate + dUMP → dTMP + Dihydrofolate  (cytosol)
   Genes: LACAL_RS07445
   KEGG R02101

22. Thymidylate 5'-phosphohydrolase, EC 3.1.3.35, 3.1.3.5
   H2O + dTMP → Phosphate + Thymidine  (cytosol)
   Genes: LACAL_RS14815 and LACAL_RS14820
   KEGG R01569

23. ATP:thymidine 5'-phosphotransferase, EC 2.7.1.21
   ATP + Thymidine ⇌ ADP + H+ + dTMP  (cytosol)
   Genes: LACAL_RS04660
   KEGG R01567

24. ATP:dTMP phosphotransferase, EC 2.7.4.12, 2.7.4.13, 2.7.4.9
   ATP + H+ + dTMP ⇌ ADP + dTDP  (cytosol)
   Genes: LACAL_RS07025
   KEGG R02094

25. ATP:dTDP phosphotransferase, EC 2.7.4.6
   ATP + dTDP ⇌ ADP + TTP  (cytosol)
   Genes: LACAL_RS09365
   KEGG R02093

26. ATP:CDP phosphotransferase, EC 2.7.4.6
   ATP + CDP ⇌ ADP + CTP  (cytosol)
   Genes: LACAL_RS09365
   KEGG R00570

27. UTP:ammonia ligase(ADP-forming), EC 6.3.4.2
   ATP + NH3 + UTP ⇌ ADP + Phosphate + CTP + 2 H+  (cytosol)
   Genes: LACAL_RS00815
   KEGG R00571

28. 2'-Deoxycytidine 5'-monophosphate phosphohydrolase, EC 3.1.3.-, 3.1.3.5
   H2O + dCMP → Phosphate + Deoxycytidine  (cytosol)
   Genes: LACAL_RS14815 and LACAL_RS14820
   KEGG R01664

29. Deoxycytidine aminohydrolase, EC 3.5.4.14, 3.5.4.5
   H2O + H+ + Deoxycytidine → NH3 + Deoxyuridine  (cytosol)
   Genes: LACAL_RS08485
   KEGG R02485

30. dCMP aminohydrolase, EC 3.5.4.12
   H2O + H+ + dCMP → NH3 + dUMP  (cytosol)
   Genes: LACAL_RS03820
   KEGG R01663

31. Orotidine-5'-phosphate:diphosphate phospho-alpha-D-ribosyl-transferase, EC 2.4.2.10
   PRPP + Orotate → PPi + H+ + Orotidylic acid  (cytosol)
   Genes: LACAL_RS08605
   KEGG R01870

32. orotidine-5'-phosphate carboxy-lyase (UMP-forming), EC 4.1.1.23
   H+ + Orotidylic acid → CO2 + UMP  (cytosol)
   Genes: LACAL_RS01445
   KEGG R00965

33. (S)-Dihydroorotate amidohydrolase, EC 3.5.2.3
   H2O + S-Dihydroorotate ⇌ H+ + N-Carbamoyl-L-aspartate  (cytosol)
   Genes: LACAL_RS13160 and LACAL_RS06435
   KEGG R01993

34. 2',3'-Cyclic CMP 3'-nucleotidohydrolase, EC 3.1.4.16
   H2O + 2',3'-Cyclic CMP → H+ + 3'-CMP  (cytosol)
   Genes: LACAL_RS13495
   KEGG R03929

35. Cytidine-5'-monophosphate phosphohydrolase, EC 3.1.3.5, 3.1.3.91
   H2O + CMP → Phosphate + Cytidine  (cytosol)
   Genes: LACAL_RS14815 and LACAL_RS14820
   KEGG R00511

36. GTP:cytidine 5'-phosphotransferase, EC 2.7.1.-, 2.7.1.48
   GTP + Cytidine ⇌ GDP + CMP + H+  (cytosol)
   Genes: LACAL_RS09515
   KEGG R00517

37. ATP:cytidine 5'-phosphotransferase, EC 2.7.1.-, 2.7.1.213, 2.7.1.48
   ATP + Cytidine ⇌ ADP + CMP + H+  (cytosol)
   Genes: LACAL_RS09515
   KEGG R00513

38. UTP:cytidine 5'-phosphotransferase, EC 2.7.1.48
   UTP + Cytidine ⇌ UDP + CMP + H+  (cytosol)
   Genes: LACAL_RS09515
   KEGG R00516

39. Cytidine aminohydrolase, EC 3.5.4.5
   H2O + H+ + Cytidine → NH3 + Uridine  (cytosol)
   Genes: LACAL_RS08485
   KEGG R01878

40. 2',3'-Cyclic UMP 3'-nucleotidohydrolase, EC 3.1.4.16
   H2O + 2',3'-Cyclic UMP → H+ + 3'-UMP  (cytosol)
   Genes: LACAL_RS13495
   KEGG R03538

41. hydrogen-carbonate:L-glutamine amido-ligase (ADP-forming, carbamate-phosphorylating), EC 6.3.5.5
   H2O + 2 ATP + L-Glutamine + H2CO3 → 2 ADP + Phosphate + L-Glutamate + 2 H+ + Carbamoylphosphate  (cytosol)
   Genes: LACAL_RS01955 and LACAL_RS10100
   KEGG R00575

42. Carbamoyl-phosphate:L-aspartate carbamoyltransferase, EC 2.1.3.2
   L-Aspartate + Carbamoylphosphate → Phosphate + H+ + N-Carbamoyl-L-aspartate  (cytosol)
   Genes: LACAL_RS13335
   KEGG R01397

43. ATP:UDP phosphotransferase, EC 2.7.4.6
   ATP + UDP ⇌ ADP + UTP  (cytosol)
   Genes: LACAL_RS09365
   KEGG R00156

44. UTP:L-glutamine amido-ligase (ADP-forming), EC 6.3.4.2
   H2O + ATP + L-Glutamine + UTP → ADP + Phosphate + L-Glutamate + CTP + 2 H+  (cytosol)
   Genes: LACAL_RS00815
   KEGG R00573

Subsystem: Pyrimidine metabolism